Pectin degradation in Rhizobium metallidurans

Class: Glycan metabolism. Proteins placed by automatic annotation (unreviewed entries).

Sub-pathway: 2-dehydro-3-deoxy-D-gluconate from pectin
Step 4 of 5: 5-dehydro-4-deoxy-D-glucuronate isomerase (EC 5.3.1.17). Genes: kduI (GGQ67_000020, A0A7W6CJW1), kduI (GGQ67_000647, A0A7W6CN11)
  5-dehydro-4-deoxy-D-glucuronate = 3-deoxy-D-glycero-2,5-hexodiulosonate [RHEA:23896]
